Pathway: Teichoic acid biosynthesis - Limosilactobacillus fermentum F-6
KEGG pathway lff00552
Organism: Limosilactobacillus fermentum F-6 (Prokaryotes > Bacteria > Bacilli > Limosilactobacillus)
Projected from a reference pathway through KEGG orthologs, so not all of it need apply to this organism.
Class: Metabolism > Glycan biosynthesis and metabolism

Reactions:
* di-trans,poly-cis-Undecaprenyl diphosphate => di-trans,poly-cis-Undecaprenyl phosphate. di-trans,poly-cis-Undecaprenyl diphosphate + H2O <=> di-trans,poly-cis-Undecaprenyl phosphate + Orthophosphate (R05627, EC 3.6.1.27). Catalysed by undecaprenyl-diphosphatase: LBFF_1688.
* D-Alanine + (DAG)1 (Glc)2 (GlcNAc)1 (Gro)2 (*)1 (P)2 => (Ala)1 (DAG)1 (Glc)2 (GlcNAc)1 (Gro)2 (*)1 (P)2. ATP + D-Alanine + G13185 <=> AMP + Diphosphate + G13186 (R12812, EC 6.1.1.13). Catalysed by D-alanine--poly(phosphoribitol) ligase subunit 1: LBFF_0063; membrane protein involved in D-alanine export: LBFF_0062; D-alanine transfer protein: LBFF_0060; D-alanine--poly(phosphoribitol) ligase subunit 2: LBFF_0061.
* D-Alanine + (DAG)1 (Gal)2 (Glc)1 (Gro)2 (*)1 (P)2 => (Ala)1 (DAG)1 (Gal)2 (Glc)1 (Gro)2 (*)1 (P)2. ATP + D-Alanine + G13192 <=> AMP + Diphosphate + G13193 (R12904, EC 6.1.1.13). Catalysed by D-alanine--poly(phosphoribitol) ligase subunit 1: LBFF_0063; membrane protein involved in D-alanine export: LBFF_0062; D-alanine transfer protein: LBFF_0060; D-alanine--poly(phosphoribitol) ligase subunit 2: LBFF_0061.
* PolyGroP-WTA + UDP-D-glucose => alpha-Glycosylated WTA. n UDP-D-glucose + PolyGroP-WTA <=> n UDP + alpha-Glycosylated WTA (R12862, EC 2.4.1.52). Catalysed by poly(glycerol-phosphate) alpha-glucosyltransferase: LBFF_0052, LBFF_0053.
* D-Alanine + alpha-Glycosylated WTA => (Ala)1 (Glc)1 (GlcNAc)1 (Gro)2 (ManNAc)1 (*)1 (P)2 (PP-Und)1. ATP + D-Alanine + alpha-Glycosylated WTA <=> AMP + Diphosphate + G13180 (R12863, EC 6.1.1.13). Catalysed by D-alanine--poly(phosphoribitol) ligase subunit 1: LBFF_0063; membrane protein involved in D-alanine export: LBFF_0062; D-alanine transfer protein: LBFF_0060; D-alanine--poly(phosphoribitol) ligase subunit 2: LBFF_0061.
* D-Alanine + beta-Glycosylated WTA => (Ala)1 (Glc)1 (GlcNAc)1 (Gro)1 (ManNAc)1 (Rib-ol)2 (*)1 (P)3 (PP-Und)1. ATP + D-Alanine + beta-Glycosylated WTA <=> AMP + Diphosphate + G13171 (R12867, EC 6.1.1.13). Catalysed by D-alanine--poly(phosphoribitol) ligase subunit 1: LBFF_0063; membrane protein involved in D-alanine export: LBFF_0062; D-alanine transfer protein: LBFF_0060; D-alanine--poly(phosphoribitol) ligase subunit 2: LBFF_0061.
* D-Alanine + alpha-O-GlcNAcylated WTA => (Ala)1 (GlcNAc)2 (Gro)2 (ManNAc)1 (Rib-ol)1 (*)1 (P)3 (PP-Und)1. ATP + D-Alanine + alpha-O-GlcNAcylated WTA <=> AMP + Diphosphate + G13175 (R12871, EC 6.1.1.13). Catalysed by D-alanine--poly(phosphoribitol) ligase subunit 1: LBFF_0063; membrane protein involved in D-alanine export: LBFF_0062; D-alanine transfer protein: LBFF_0060; D-alanine--poly(phosphoribitol) ligase subunit 2: LBFF_0061.
* D-Alanine + beta-O-GlcNAcylated WTA => (Ala)1 (GlcNAc)2 (Gro)2 (ManNAc)1 (Rib-ol)1 (*)1 (P)3 (PP-Und)1. ATP + D-Alanine + beta-O-GlcNAcylated WTA <=> AMP + Diphosphate + G13177 (R12873, EC 6.1.1.13). Catalysed by D-alanine--poly(phosphoribitol) ligase subunit 1: LBFF_0063; membrane protein involved in D-alanine export: LBFF_0062; D-alanine transfer protein: LBFF_0060; D-alanine--poly(phosphoribitol) ligase subunit 2: LBFF_0061.
* D-Alanine + (GlcNAc)2 (Gro)2 (ManNAc)1 (Rib-ol)1 (*)1 (P)3 (PP-Und)1 => (Ala)1 (GlcNAc)2 (Gro)2 (ManNAc)1 (Rib-ol)1 (*)1 (P)3 (PP-Und)1. ATP + D-Alanine + G13178 <=> AMP + Diphosphate + G13179 (R12875, EC 6.1.1.13). Catalysed by D-alanine--poly(phosphoribitol) ligase subunit 1: LBFF_0063; membrane protein involved in D-alanine export: LBFF_0062; D-alanine transfer protein: LBFF_0060; D-alanine--poly(phosphoribitol) ligase subunit 2: LBFF_0061.
* Phosphatidylglycerol + Glc2-DAG => GroP-Glc2DAG. Phosphatidylglycerol + Glc2-DAG <=> 1,2-Diacyl-sn-glycerol + GroP-Glc2DAG (R12900, EC 2.7.8.20). Catalysed by lipoteichoic acid synthase: LBFF_1825, LBFF_1878.
* Phosphatidylglycerol + GroP-Glc2DAG => Polyglycerolphosphate lipoteichoic acid. n Phosphatidylglycerol + GroP-Glc2DAG <=> n 1,2-Diacyl-sn-glycerol + Polyglycerolphosphate lipoteichoic acid (R12901). Catalysed by lipoteichoic acid synthase: LBFF_1825, LBFF_1878.
* UDP-D-glucose + 1,2-Diacyl-sn-glycerol => alpha-Glc-DAG. UDP-D-glucose + 1,2-Diacyl-sn-glycerol <=> UDP + alpha-Glc-DAG (R12902, EC 2.4.1.337). Catalysed by 1,2-diacylglycerol 3-alpha-glucosyltransferase: LBFF_1505.
* UDP-D-galactose + alpha-Glc-DAG => GalGlc-DAG. UDP-D-galactose + alpha-Glc-DAG <=> UDP + GalGlc-DAG (R12903, EC 2.4.1.-). Catalysed by 1,2-diacylglycerol-3-alpha-glucose alpha-1,2-galactosyltransferase: LBFF_1504.
* Phosphatidylglycerol + GroP-Gal-Glc-DAG => Polyglycerolphosphate lipoteichoic acid. n Phosphatidylglycerol + GroP-Gal-Glc-DAG <=> n 1,2-Diacyl-sn-glycerol + Polyglycerolphosphate lipoteichoic acid (R12813). Catalysed by lipoteichoic acid synthase: LBFF_1825, LBFF_1878.

Other genes on the map:
* LBFF_0084: LytR family transcriptional regulator [K01005; EC 2.7.8.-]
* LBFF_1573: Cell envelope-related transcriptional attenuator [K01005; EC 2.7.8.-]
